Organism: Brassica rapa
Source: PlantRegMap

Genes with the motif in their promoter (1336):
LOC103827537, LOC103827539, LOC103827609, LOC103827611, LOC103827662, LOC103827731, LOC103827763, LOC103827791, LOC103827814, LOC103827940, LOC103828002, LOC103828032, LOC103828047, LOC103828067, LOC103828254, LOC103828266, LOC103828289, LOC103828290, LOC103828295, LOC103828347, LOC103828393, LOC103828458, LOC103828491, LOC103828492, LOC103828521,
LOC103828560, LOC103828624, LOC103828645, LOC103828664, LOC103828754, LOC103828816, LOC103828817, LOC103828828, LOC103828917, LOC103828961, LOC103828962, LOC103828989, LOC103829005, LOC103829020, LOC103829119, LOC103829121, LOC103829142, LOC103829165, LOC103829166, LOC103829209, LOC103829233, LOC103829252, LOC103829312, LOC103829349, LOC103829354,
LOC103829421, LOC103829489, LOC103829572, LOC103829580, LOC103829636, LOC103829669, LOC103829685, LOC103829686, LOC103829704, LOC103829802, LOC103829882, LOC103829900, LOC103829910, LOC103829937, LOC103830011, LOC103830067, LOC103830075, LOC103830135, LOC103830141, LOC103830143, LOC103830145, LOC103830209, LOC103830239, LOC103830258, LOC103830278,
LOC103830325, LOC103830334, LOC103830401, LOC103830410, LOC103830458, LOC103830573, LOC103830638, LOC103830681, LOC103830718, LOC103830726, LOC103830839, LOC103830853, LOC103830856, LOC103830959, LOC103830996, LOC103831009, LOC103831031, LOC103831065, LOC103831075, LOC103831083, LOC103831183, LOC103831208, LOC103831245, LOC103831257, LOC103831319,
LOC103831339, LOC103831358, LOC103831466, LOC103831499, LOC103831565, LOC103831637, LOC103831720, LOC103831803, LOC103831868, LOC103831963, LOC103832037, LOC103832066, LOC103832099, LOC103832160, LOC103832170, LOC103832341, LOC103832342, LOC103832378, LOC103832489, LOC103832531, LOC103832563, LOC103832621, LOC103832685, LOC103832698, LOC103832714,
LOC103832810, LOC103832811, LOC103832827, LOC103832847, LOC103832856, LOC103832876, LOC103832883, LOC103832905, LOC103832937, LOC103833045, LOC103833083, LOC103833092, LOC103833108, LOC103833187, LOC103833188, LOC103833220, LOC103833221, LOC103833318, LOC103833401, LOC103833402, LOC103833439, LOC103833440, LOC103833453, LOC103833493, LOC103833534,
LOC103833590, LOC103833595, LOC103833598, LOC103833623, LOC103833660, LOC103833746, LOC103833758, LOC103833911, LOC103833971, LOC103833974, LOC103834009, LOC103834010, LOC103834156, LOC103834174, LOC103834178, LOC103834212, LOC103834250, LOC103834272, LOC103834273, LOC103834332, LOC103834354, LOC103834450, LOC103834543, LOC103834571, LOC103834613,
LOC103834641, LOC103834712, LOC103834774, LOC103834826, LOC103834872, LOC103834887, LOC103834927, LOC103834932, LOC103834935, LOC103835067, LOC103835092, LOC103835132, LOC103835192, LOC103835239, LOC103835277, LOC103835307, LOC103835346, LOC103835400, LOC103835408, LOC103835422, LOC103835460, LOC103835461, LOC103835486, LOC103835501, LOC103835540,
LOC103835551, LOC103835571, LOC103835589, LOC103835627, LOC103835771, LOC103835793, LOC103835813, LOC103835846, LOC103835860, LOC103835868, LOC103835897, LOC103835909, LOC103835910, LOC103835919, LOC103835988, LOC103835990, LOC103836009, LOC103836053, LOC103836075, LOC103836097, LOC103836112, LOC103836266, LOC103836314, LOC103836346, LOC103836369,
LOC103836372, LOC103836375, LOC103836377, LOC103836408, LOC103836467, LOC103836472, LOC103836558, LOC103836565, LOC103836574, LOC103836661, LOC103836757, LOC103836784, LOC103836799, LOC103836844, LOC103836983, LOC103836985, LOC103836998, LOC103836999, LOC103837068, LOC103837070, LOC103837084, LOC103837183, LOC103837201, LOC103837202, LOC103837273,
LOC103837292, LOC103837442, LOC103837443, LOC103837444, LOC103837556, LOC103837560, LOC103837662, LOC103837673, LOC103837715, LOC103837743, LOC103837771, LOC103837789, LOC103837809, LOC103837848, LOC103837849, LOC103837959, LOC103837978, LOC103838017, LOC103838038, LOC103838064, LOC103838078, LOC103838196, LOC103838248, LOC103838252, LOC103838291,
LOC103838296, LOC103838351, LOC103838353, LOC103838368, LOC103838384, LOC103838389, LOC103838470, LOC103838495, LOC103838515, LOC103838521, LOC103838549, LOC103838573, LOC103838581, LOC103838629, LOC103838635, LOC103838653, LOC103838675, LOC103838683, LOC103838709, LOC103838750, LOC103838925, LOC103838935, LOC103838939, LOC103838946, LOC103838957,
LOC103839009, LOC103839027, LOC103839055, LOC103839095, LOC103839150, LOC103839151, LOC103839167, LOC103839168, LOC103839188, LOC103839197, LOC103839217, LOC103839251, LOC103839284, LOC103839409, LOC103839493, LOC103839511, LOC103839514, LOC103839698, LOC103839717, LOC103839730, LOC103839757, LOC103839777, LOC103839779, LOC103839812, LOC103839822,
LOC103839874, LOC103839888, LOC103839899, LOC103839927, LOC103839946, LOC103839993, LOC103840004, LOC103840058, LOC103840065, LOC103840067, LOC103840120, LOC103840143, LOC103840146, LOC103840216, LOC103840276, LOC103840404, LOC103840459, LOC103840480, LOC103840482, LOC103840488, LOC103840489, LOC103840516, LOC103840539, LOC103840585, LOC103840631,
LOC103840636, LOC103840720, LOC103840723, LOC103840794, LOC103840836, LOC103840888, LOC103840921, LOC103840924, LOC103840942, LOC103840959, LOC103840977, LOC103840994, LOC103841064, LOC103841081, LOC103841105, LOC103841145, LOC103841155, LOC103841157, LOC103841217, LOC103841255, LOC103841284, LOC103841290, LOC103841291, LOC103841323, LOC103841383,
LOC103841390, LOC103841489, LOC103841540, LOC103841553, LOC103841687, LOC103841689, LOC103841788, LOC103841793, LOC103841797, LOC103841843, LOC103841859, LOC103841862, LOC103842043, LOC103842054, LOC103842081, LOC103842161, LOC103842312, LOC103842356, LOC103842395, LOC103842408, LOC103842448, LOC103842454, LOC103842462, LOC103842474, LOC103842480,
LOC103842486, LOC103842497, LOC103842510, LOC103842559, LOC103842561, LOC103842577, LOC103842580, LOC103842596, LOC103842613, LOC103842643, LOC103842754, LOC103842793, LOC103842801, LOC103842822, LOC103842854, LOC103842873, LOC103842896, LOC103843020, LOC103843089, LOC103843195, LOC103843211, LOC103843327, LOC103843342, LOC103843378, LOC103843391,
LOC103843561, LOC103843586, LOC103843591, LOC103843593, LOC103843606, LOC103843651, LOC103843726, LOC103843748, LOC103844019, LOC103844086, LOC103844091, LOC103844092, LOC103844233, LOC103844234, LOC103844255, LOC103844256, LOC103844302, LOC103844389, LOC103844391, LOC103844415, LOC103844416, LOC103844420, LOC103844422, LOC103844424, LOC103844471,
LOC103844502, LOC103844509, LOC103844566, LOC103844719, LOC103844778, LOC103844788, LOC103844829, LOC103844853, LOC103844862, LOC103844899, LOC103844963, LOC103845008, LOC103845011, LOC103845038, LOC103845041, LOC103845082, LOC103845099, LOC103845126, LOC103845127, LOC103845131, LOC103845170, LOC103845304, LOC103845343, LOC103845345, LOC103845378,
LOC103845408, LOC103845426, LOC103845516, LOC103845535, LOC103845645, LOC103845662, LOC103845669, LOC103845698, LOC103845705, LOC103845726, LOC103845801, LOC103845808, LOC103845821, LOC103845826, LOC103845858, LOC103845893, LOC103845918, LOC103845954, LOC103845970, LOC103845981, LOC103845986, LOC103846020, LOC103846048, LOC103846059, LOC103846072,
LOC103846119, LOC103846174, LOC103846208, LOC103846281, LOC103846299, LOC103846300, LOC103846324, LOC103846335, LOC103846338, LOC103846371, LOC103846377, LOC103846433, LOC103846481, LOC103846550, LOC103846562, LOC103846569, LOC103846599, LOC103846642, LOC103846645, LOC103846754, LOC103846756, LOC103846757, LOC103846766, LOC103846822, LOC103846838,
LOC103846846, LOC103846860, LOC103846908, LOC103846909, LOC103846932, LOC103847008, LOC103847149, LOC103847190, LOC103847240, LOC103847241, LOC103847246, LOC103847288, LOC103847297, LOC103847313, LOC103847344, LOC103847390, LOC103847439, LOC103847444, LOC103847447, LOC103847449, LOC103847461, LOC103847516, LOC103847528, LOC103847552, LOC103847558,
LOC103847561, LOC103847637, LOC103847640, LOC103847644, LOC103847659, LOC103847686, LOC103847762, LOC103847799, LOC103847821, LOC103847901, LOC103847910, LOC103847914, LOC103847939, LOC103847948, LOC103847998, LOC103848002, LOC103848010, LOC103848028, LOC103848032, LOC103848076, LOC103848084, LOC103848099, LOC103848161, LOC103848166, LOC103848175,
LOC103848178, LOC103848193, LOC103848212, LOC103848233, LOC103848234, LOC103848320, LOC103848330, LOC103848388, LOC103848475, LOC103848514, LOC103848541, LOC103848552, LOC103848616, LOC103848634, LOC103848635, LOC103848686, LOC103848835, LOC103848893, LOC103849058, LOC103849071, LOC103849073, LOC103849078, LOC103849143, LOC103849144, LOC103849157,
LOC103849193, LOC103849251, LOC103849330, LOC103849368, LOC103849465, LOC103849467, LOC103849539, LOC103849546, LOC103849627, LOC103849634, LOC103849674, LOC103849686, LOC103849709, LOC103849742, LOC103849751, LOC103849752, LOC103849933, LOC103850002, LOC103850003, LOC103850028, LOC103850029, LOC103850041, LOC103850050, LOC103850055, LOC103850057,
LOC103850091, LOC103850097, LOC103850104, LOC103850166, LOC103850181, LOC103850217, LOC103850219, LOC103850232, LOC103850236, LOC103850240, LOC103850248, LOC103850259, LOC103850280, LOC103850286, LOC103850299, LOC103850312, LOC103850352, LOC103850425, LOC103850448, LOC103850451, LOC103850463, LOC103850492, LOC103850530, LOC103850606, LOC103850621,
LOC103850732, LOC103850770, LOC103850871, LOC103850878, LOC103850880, LOC103850914, LOC103850934, LOC103850956, LOC103850974, LOC103851000, LOC103851006, LOC103851027, LOC103851043, LOC103851077, LOC103851081, LOC103851180, LOC103851296, LOC103851298, LOC103851316, LOC103851324, LOC103851360, LOC103851380, LOC103851394, LOC103851462, LOC103851520,
LOC103851658, LOC103851741, LOC103851764, LOC103851801, LOC103851814, LOC103851854, LOC103851882, LOC103851890, LOC103851894, LOC103851933, LOC103851934, LOC103851944, LOC103851950, LOC103852057, LOC103852058, LOC103852093, LOC103852106, LOC103852119, LOC103852130, LOC103852134, LOC103852137, LOC103852159, LOC103852211, LOC103852214, LOC103852241,
LOC103852285, LOC103852308, LOC103852310, LOC103852336, LOC103852412, LOC103852463, LOC103852476, LOC103852501, LOC103852521, LOC103852593, LOC103852615, LOC103852626, LOC103852627, LOC103852630, LOC103852683, LOC103852719, LOC103852723, LOC103852748, LOC103852773, LOC103852791, LOC103852797, LOC103852877, LOC103852911, LOC103852998, LOC103853021,
LOC103853086, LOC103853094, LOC103853096, LOC103853101, LOC103853134, LOC103853136, LOC103853148, LOC103853306, LOC103853310, LOC103853346, LOC103853383, LOC103853424, LOC103853452, LOC103853504, LOC103853528, LOC103853537, LOC103853611, LOC103853694, LOC103853746, LOC103853774, LOC103853855, LOC103853856, LOC103853861, LOC103853932, LOC103853937,
LOC103853938, LOC103854090, LOC103854124, LOC103854150, LOC103854162, LOC103854214, LOC103854242, LOC103854256, LOC103854278, LOC103854307, LOC103854322, LOC103854327, LOC103854406, LOC103854494, LOC103854545, LOC103854600, LOC103854771, LOC103854781, LOC103854785, LOC103854824, LOC103854831, LOC103854912, LOC103854917, LOC103854926, LOC103854955,
LOC103855098, LOC103855112, LOC103855130, LOC103855135, LOC103855136, LOC103855170, LOC103855214, LOC103855286, LOC103855300, LOC103855311, LOC103855337, LOC103855348, LOC103855365, LOC103855425, LOC103855481, LOC103855603, LOC103855633, LOC103855680, LOC103855744, LOC103855758, LOC103855857, LOC103855886, LOC103855889, LOC103855894, LOC103855942,
LOC103856017, LOC103856025, LOC103856039, LOC103856042, LOC103856112, LOC103856121, LOC103856190, LOC103856191, LOC103856199, LOC103856225, LOC103856379, LOC103856380, LOC103856392, LOC103856402, LOC103856419, LOC103856477, LOC103856481, LOC103856498, LOC103856500, LOC103856528, LOC103856542, LOC103856564, LOC103856585, LOC103856614, LOC103856675,
LOC103856722, LOC103856793, LOC103856814, LOC103856952, LOC103857052, LOC103857105, LOC103857146, LOC103857185, LOC103857187, LOC103857221, LOC103857237, LOC103857308, LOC103857340, LOC103857341, LOC103857401, LOC103857411, LOC103857530, LOC103857594, LOC103857657, LOC103857679, LOC103857685, LOC103857769, LOC103857798, LOC103857824, LOC103857896,
LOC103857900, LOC103857944, LOC103857981, LOC103858067, LOC103858075, LOC103858123, LOC103858179, LOC103858243, LOC103858246, LOC103858247, LOC103858248, LOC103858318, LOC103858381, LOC103858384, LOC103858387, LOC103858390, LOC103858398, LOC103858416, LOC103858428, LOC103858600, LOC103858619, LOC103858635, LOC103858757, LOC103858783, LOC103858813,
LOC103858817, LOC103858960, LOC103858962, LOC103859012, LOC103859044, LOC103859046, LOC103859047, LOC103859060, LOC103859144, LOC103859165, LOC103859195, LOC103859197, LOC103859280, LOC103859306, LOC103859323, LOC103859325, LOC103859333, LOC103859412, LOC103859442, LOC103859450, LOC103859500, LOC103859502, LOC103859503, LOC103859526, LOC103859549,
LOC103859600, LOC103859607, LOC103859640, LOC103859680, LOC103859748, LOC103859758, LOC103859765, LOC103859785, LOC103859818, LOC103859819, LOC103859829, LOC103859832, LOC103859834, LOC103859884, LOC103859885, LOC103859904, LOC103859932, LOC103860014, LOC103860029, LOC103860066, LOC103860089, LOC103860157, LOC103860164, LOC103860198, LOC103860229,
LOC103860230, LOC103860259, LOC103860460, LOC103860487, LOC103860506, LOC103860538, LOC103860698, LOC103860721, LOC103860925, LOC103861112, LOC103861134, LOC103861159, LOC103861268, LOC103861300, LOC103861374, LOC103861386, LOC103861486, LOC103861499, LOC103861510, LOC103861516, LOC103861521, LOC103861544, LOC103861625, LOC103861629, LOC103861692,
LOC103861816, LOC103861957, LOC103862005, LOC103862021, LOC103862033, LOC103862036, LOC103862038, LOC103862059, LOC103862100, LOC103862101, LOC103862130, LOC103862156, LOC103862168, LOC103862243, LOC103862324, LOC103862403, LOC103862413, LOC103862504, LOC103862505, LOC103862506, LOC103862591, LOC103862655, LOC103862705, LOC103862759, LOC103862784,
LOC103862803, LOC103862834, LOC103862845, LOC103862954, LOC103862958, LOC103862994, LOC103863083, LOC103863094, LOC103863114, LOC103863178, LOC103863227, LOC103863307, LOC103863384, LOC103863401, LOC103863403, LOC103863454, LOC103863583, LOC103863598, LOC103863687, LOC103863754, LOC103863771, LOC103863778, LOC103863794, LOC103863801, LOC103863806,
LOC103863807, LOC103863820, LOC103863857, LOC103863869, LOC103863879, LOC103864162, LOC103864234, LOC103864236, LOC103864242, LOC103864296, LOC103864310, LOC103864363, LOC103864407, LOC103864460, LOC103864531, LOC103864593, LOC103864596, LOC103864647, LOC103864700, LOC103864733, LOC103864752, LOC103864790, LOC103864889, LOC103864935, LOC103864939,
LOC103864960, LOC103864963, LOC103865001, LOC103865125, LOC103865135, LOC103865136, LOC103865164, LOC103865192, LOC103865255, LOC103865313, LOC103865321, LOC103865333, LOC103865351, LOC103865414, LOC103865461, LOC103865465, LOC103865479, LOC103865604, LOC103865606, LOC103865653, LOC103865654, LOC103865655, LOC103865689, LOC103865824, LOC103865898,
LOC103866160, LOC103866225, LOC103866228, LOC103866346, LOC103866366, LOC103866377, LOC103866395, LOC103866397, LOC103866404, LOC103866434, LOC103866454, LOC103866498, LOC103866521, LOC103866527, LOC103866534, LOC103866545, LOC103866583, LOC103866615, LOC103866618, LOC103866637, LOC103866712, LOC103866721, LOC103866745, LOC103866749, LOC103866760,
LOC103866764, LOC103866774, LOC103866845, LOC103866889, LOC103866896, LOC103866942, LOC103866943, LOC103867181, LOC103867192, LOC103867261, LOC103867312, LOC103867363, LOC103867383, LOC103867445, LOC103867455, LOC103867521, LOC103867525, LOC103867549, LOC103867556, LOC103867571, LOC103867591, LOC103867594, LOC103867596, LOC103867698, LOC103867713,
LOC103867746, LOC103867750, LOC103867892, LOC103867893, LOC103867896, LOC103867897, LOC103867922, LOC103867923, LOC103867976, LOC103867982, LOC103868011, LOC103868015, LOC103868027, LOC103868098, LOC103868132, LOC103868150, LOC103868191, LOC103868198, LOC103868292, LOC103868345, LOC103868353, LOC103868405, LOC103868462, LOC103868639, LOC103868650,
LOC103868675, LOC103868858, LOC103869258, LOC103869284, LOC103869286, LOC103869405, LOC103869428, LOC103869443, LOC103869526, LOC103869621, LOC103869671, LOC103869701, LOC103869725, LOC103869731, LOC103869734, LOC103869776, LOC103869806, LOC103869814, LOC103869877, LOC103869892, LOC103869924, LOC103869949, LOC103869994, LOC103870003, LOC103870010,
LOC103870062, LOC103870068, LOC103870163, LOC103870164, LOC103870219, LOC103870244, LOC103870253, LOC103870273, LOC103870277, LOC103870278, LOC103870306, LOC103870307, LOC103870317, LOC103870354, LOC103870410, LOC103870414, LOC103870429, LOC103870431, LOC103870441, LOC103870491, LOC103870493, LOC103870539, LOC103870582, LOC103870588, LOC103870642,
LOC103870657, LOC103870708, LOC103870721, LOC103870737, LOC103870738, LOC103870754, LOC103870755, LOC103870773, LOC103870976, LOC103871008, LOC103871030, LOC103871119, LOC103871190, LOC103871202, LOC103871217, LOC103871218, LOC103871272, LOC103871276, LOC103871363, LOC103871364, LOC103871371, LOC103871373, LOC103871473, LOC103871503, LOC103871535,
LOC103871570, LOC103871583, LOC103871608, LOC103871616, LOC103871641, LOC103871750, LOC103871797, LOC103871878, LOC103871884, LOC103871933, LOC103871966, LOC103871971, LOC103872048, LOC103872076, LOC103872078, LOC103872087, LOC103872153, LOC103872162, LOC103872183, LOC103872238, LOC103872242, LOC103872298, LOC103872332, LOC103872374, LOC103872375,
LOC103872386, LOC103872389, LOC103872390, LOC103872396, LOC103872405, LOC103872434, LOC103872447, LOC103872462, LOC103872498, LOC103872542, LOC103872577, LOC103872590, LOC103872591, LOC103872596, LOC103872598, LOC103872629, LOC103872635, LOC103872670, LOC103872672, LOC103872770, LOC103872778, LOC103872819, LOC103873001, LOC103873002, LOC103873016,
LOC103873019, LOC103873038, LOC103873091, LOC103873236, LOC103873237, LOC103873246, LOC103873275, LOC103873299, LOC103873304, LOC103873317, LOC103873364, LOC103873389, LOC103873553, LOC103873578, LOC103873598, LOC103873599, LOC103873654, LOC103873663, LOC103873667, LOC103873710, LOC103873764, LOC103873773, LOC103873804, LOC103873818, LOC103873912,
LOC103873994, LOC103874027, LOC103874034, LOC103874041, LOC103874107, LOC103874141, LOC103874144, LOC103874172, LOC103874213, LOC103874233, LOC103874237, LOC103874266, LOC103874297, LOC103874303, LOC103874342, LOC103874373, LOC103874453, LOC103874519, LOC103874561, LOC103874562, LOC103874613, LOC103874663, LOC103874677, LOC103874680, LOC103874709,
LOC103874729, LOC103874842, LOC103874972, LOC103874993, LOC103875000, LOC103875002, LOC103875054, LOC103875071, LOC103875097, LOC103875103, LOC103875104, LOC103875152, LOC103875153, LOC103875390, LOC103875435, MIR5654A, TRNAA-AGC, TRNAA-CGC, TRNAC-GCA, TRNAD-GUC, TRNAF-GAA, TRNAG-CCC, TRNAG-GCC, TRNAI-UAU, TRNAK-CUU,
TRNAL-CAG, TRNAN-GUU, TRNAP-AGG, TRNAP-UGG, TRNAR-ACG, TRNAR-CCG, TRNAS-AGA, TRNAS-CGA, TRNAT-UGU, TRNAV-AAC, TRNAV-CAC

Regulon: LOC103830264 targets
